7,8-dihydroneopterin triphosphate biosynthesis in Paenibacillus agilis

Class: Cofactor biosynthesis. Proteins placed by automatic annotation (unreviewed entries).

Sub-pathway: 7,8-dihydroneopterin triphosphate from GTP
Step 1 of 1: GTP cyclohydrolase I (EC 3.5.4.16). Genes: folE (FPZ44_20745, A0A559IKY3)
  GTP + H2O = 7,8-dihydroneopterin 3'-triphosphate + formate + H(+) [RHEA:17473]
